Galactose metabolism in Origma solitaria

Class: Carbohydrate metabolism. Proteins placed by automatic annotation (unreviewed entries).

Member: aldose 1-epimerase (EC 5.1.3.3). Genes: Galm (ORISOL_R14789, A0A7K6DQ81)
  alpha-D-glucose = beta-D-glucose [RHEA:10264]
  alpha-D-galactose = beta-D-galactose [RHEA:28675]
Member: UDP-glucose--hexose-1-phosphate uridylyltransferase (EC 2.7.7.12). Genes: Galt (ORISOL_R09978, A0A7K6D206)
  alpha-D-galactose 1-phosphate + UDP-alpha-D-glucose = alpha-D-glucose 1-phosphate + UDP-alpha-D-galactose [RHEA:13989]
Member: UDP-glucose 4-epimerase (EC 5.1.3.2); UDP-N-acetylglucosamine 4-epimerase (EC 5.1.3.7). Genes: Gale (ORISOL_R05446, A0A7K6DNF7)
  UDP-alpha-D-glucose = UDP-alpha-D-galactose [RHEA:22168]
  UDP-N-acetyl-alpha-D-glucosamine = UDP-N-acetyl-alpha-D-galactosamine [RHEA:20517]
